A KEGG organism pathway
Organism: Helicobacter acinonychis (Prokaryotes > Bacteria > Campylobacterota > Helicobacter)
Genes are placed on KEGG's reference pathway by orthology. The organism may not use every step.

Interactions and regulation (reference wiring, genes placed by orthology):
  Key: -> activation, -| inhibition, => induced expression, =| repressed expression, --- binding, -+- dissociation, ..> indirect effect, -/- lost interaction, ... state change.
  tlpB/mcp -> the complex of cheW + cheA
  cheA -> cheY; cheV (phosphorylation)
  cheY ..> the complex of fliY/fliN + fliM + fliG
  the complex of fliY/fliN + fliM + fliG ..> the complex of motA + motB
  fliY/fliN -| cheY (dephosphorylation)
  Dipeptide -> dppA

Genes:
  tlpB (Hac_1462): High confidence in function and specificity [K03406]
  mcp (Hac_1478): Methyl-accepting chemotaxis protein; Function unclear [K03406]
  mcp (Hac_1524): Methyl-accepting chemotaxis protein mcpB; Function unclear [K03406]
  dppA (Hac_0559): dipeptide transport system substrate-binding protein [K12368]
  cheA (Hac_0450): histidine kinase [K03407; EC 2.7.13.3]
  cheW (Hac_0449): chemotaxis protein CheW [K03408]
  cheY (Hac_1178): CheY response regulator [K03413]
  cheV (Hac_0451): chemotaxis protein CheV [K03415]
  cheV (Hac_0832): chemotaxis protein [K03415]
  cheV (Hac_1689): chemotaxis signal transduction protein CheV [K03415]
  fliG (Hac_0970): Flagellar motor switch protein fliG; High confidence in function and specificity [K02410]
  fliM (Hac_1135): (P74927) Flagellar motor switch protein fliM; High confidence in function and specificity [K02416]
  fliY (Hac_1134): flagellar motor switch protein [K02417]
  fliN (Hac_1428): flagellar motor switch protein [K02417]
  motA (Hac_0718): flagellar motor rotation protein MotA [K02556]
  motB (Hac_0719): flagellar motor rotation protein MotB [K02557]

Name of this pathway: Bacterial chemotaxis - Helicobacter acinonychis
KEGG pathway hac02030
Class: Cellular Processes > Cell motility
